# Ascorbate and aldarate metabolism - Rufibacter sp. DG15C
KEGG pathway rud00053
Organism: Rufibacter sp. DG15C (Prokaryotes > Bacteria > Bacteroidota > Rufibacter)
Projected from a reference pathway through KEGG orthologs, so not all of it need apply to this organism.
Class: Metabolism > Carbohydrate metabolism

[UDP-GlcA/GalA biosynthesis, UDP-Glc => UDP-GlcA => UDP-GalA (module M00999, complete in this genome)]
Step 1: UDP-glucose => UDP-glucuronate. UDP-glucose + H2O + 2 NAD+ <=> UDP-glucuronate + 2 NADH + 2 H+ (R00286, EC 1.1.1.22). Catalysed by UDPglucose 6-dehydrogenase: TH61_11400.
Step 2: UDP-glucuronate <=> UDP-D-galacturonate (R01385, EC 5.1.3.6). Catalysed by UDP-glucuronate 4-epimerase: TH61_10160.

[Further reactions]
- D-Glucuronolactone <=> D-Glucarate. D-Glucuronolactone + NAD+ + 2 H2O <=> D-Glucarate + NADH + H+ (R02957, EC 1.2.1.3). Catalysed by aldehyde dehydrogenase (NAD+): TH61_08935.
- 2,5-Dioxopentanoate <=> 2-Oxoglutarate. 2,5-Dioxopentanoate + NADP+ + H2O <=> 2-Oxoglutarate + NADPH + H+ (R00264, EC 1.2.1.3). Catalysed by aldehyde dehydrogenase (NAD+): TH61_08935.

[Modules complete in this genome]
- UDP-GlcA/GalA biosynthesis, UDP-Glc => UDP-GlcA => UDP-GalA (M00999)
